RNA processing > RNA chaperone activities > RNA chaperone (LA/IRP2)
Quercus lobata, MapMan bin assignment (PLAZA 5.0)

Identifier: 16.7.3
Parent bin: RNA processing > RNA chaperone activities

Genes assigned to this bin (1):
- QL12p026586
